Protoporphyrin-IX biosynthesis in Micromonospora inositola

Class: Porphyrin-containing compound metabolism. Proteins placed by automatic annotation (unreviewed entries).

Sub-pathway: 5-aminolevulinate from L-glutamyl-tRNA(Glu)
Step 1 of 2: glutamyl-tRNA reductase (EC 1.2.1.70). Genes: hemA (GA0070613_2424, A0A1C5I813)
  (S)-4-amino-5-oxopentanoate + tRNA(Glu) + NADP(+) = L-glutamyl-tRNA(Glu) + NADPH + H(+) [RHEA:12344]
Step 2 of 2: glutamate-1-semialdehyde 2,1-aminomutase (EC 5.4.3.8). Genes: hemL (GA0070613_1585, A0A1C5HNB5)
  (S)-4-amino-5-oxopentanoate = 5-aminolevulinate [RHEA:14265]

Sub-pathway: coproporphyrinogen-III from 5-aminolevulinate
Step 1 of 4: porphobilinogen synthase (EC 4.2.1.24). Genes: GA0070613_2427 (A0A1C5I879)
  2 5-aminolevulinate = porphobilinogen + 2 H2O + H(+) [RHEA:24064]
Step 4 of 4: uroporphyrinogen decarboxylase (EC 4.1.1.37). Genes: hemE (GA0070613_0123, A0A1C5GMC9)
  uroporphyrinogen III + 4 H(+) = coproporphyrinogen III + 4 CO2 [RHEA:19865]
